One subsystem of EMBL GEMs Kosmotoga olearia TBF 19 5 1, a genome-scale metabolic model of Kosmotoga olearia TBF 19 5 1: 3 reactions and 3 genes.
The model file names no subsystems; reactions are grouped by the subsystem or pathway that their identifiers have in BiGG, VMH, KEGG or MetaCyc, so a group may be only a fragment of its pathway.

1. Deoxyadenosine kinase, EC 2.7.1.76
   ATP + Deoxyadenosine -> ADP + DAMP + H+  (cytosol)
   Genes: WP_012744816.1

2. Deoxyguanosine kinase, EC 2.7.1.113, 2.7.1.145, 2.7.1.74
   ATP + Deoxyguanosine -> ADP + DGMP + H+  (cytosol)
   Genes: WP_015868999.1

3. Nucleoside diphosphate kinase  ATPIDP, EC 2.7.4.6
   ATP + IDP -> ADP + ITP  (cytosol)
   Genes: WP_015868267.1

Genes: WP_012744816.1, WP_015868999.1, WP_015868267.1

Subsystem: Purine metabolism